Organism: Eragrostis curvula
Source: MapMan bin assignment (PLAZA 5.0)

Genes assigned to this bin (2):
- EJB05_26570
- EJB05_26627

MapMan bin: Protein homeostasis > ubiquitin-proteasome system > 26S proteasome > 20S core particle > alpha-type components > component alpha type-5
Identifier: 19.2.5.1.1.5
Parent bin: Protein homeostasis > ubiquitin-proteasome system > 26S proteasome > 20S core particle > alpha-type components
